A KEGG organism pathway
Organism: Rhodococcus oxybenzonivorans (Prokaryotes > Bacteria > Actinomycetota > Rhodococcus)
Derived from the reference map by orthology, which does not show that the pathway is active here.
Only part of this genome's gene assignments is listed here.

[Reactions]
  L-Tyrosine <=> 3-(4-Hydroxyphenyl)pyruvate. L-Tyrosine + 2-Oxoglutarate <=> 3-(4-Hydroxyphenyl)pyruvate + L-Glutamate (R00734, EC 2.6.1.9). Catalysed by histidinol-phosphate aminotransferase: CBI38_02565, CBI38_11950, CBI38_12740, CBI38_25950.
  Prephenate => 3-(4-Hydroxyphenyl)pyruvate. Prephenate + NAD+ <=> 3-(4-Hydroxyphenyl)pyruvate + CO2 + NADH + H+ (R01728, EC 1.3.1.12). Catalysed by prephenate dehydrogenase: CBI38_02660.

This pathway is Novobiocin biosynthesis - Rhodococcus oxybenzonivorans.
KEGG pathway roz00401
Class: Metabolism > Biosynthesis of other secondary metabolites
